MapMan bin: Phytohormone action > gibberellin > perception and signal transduction > substrate adaptor of SCF ubiquitin ligase (SLY)
Species: Cenchrus purpureus
Database: MapMan bin assignment (PLAZA 5.0)
Identifier: 11.6.2.3
Parent bin: Phytohormone action > gibberellin > perception and signal transduction

Genes assigned to this bin (4):
GWHGAORA054921, GWHGAORA027592, GWHGAORA056019, GWHGAORA024153
